A KEGG organism pathway
Organism: Mycobacterium mantenii (Prokaryotes > Bacteria > Actinomycetota > Mycobacterium)
Projected from a reference pathway through KEGG orthologs, so not all of it need apply to this organism.

Reaction sequence 1
(1) L-Aspartate => 4-Phospho-L-aspartate. ATP + L-Aspartate <=> ADP + 4-Phospho-L-aspartate (R00480, EC 2.7.2.4). Catalysed by aspartate kinase: ask (MMAN_46200).
(2) 4-Phospho-L-aspartate => L-Aspartate 4-semialdehyde. L-Aspartate 4-semialdehyde + Orthophosphate + NADP+ <=> 4-Phospho-L-aspartate + NADPH + H+ (R02291, EC 1.2.1.11). Catalysed by aspartate-semialdehyde dehydrogenase: asd (MMAN_46210).
(3) L-Aspartate 4-semialdehyde <=> L-Homoserine. L-Homoserine + NAD+ <=> L-Aspartate 4-semialdehyde + NADH + H+ (R01773, EC 1.1.1.3). Catalysed by homoserine dehydrogenase: hom (MMAN_25970). Alternatively: L-Homoserine + NADP+ <=> L-Aspartate 4-semialdehyde + NADPH + H+ (R01775, EC 1.1.1.3). Catalysed by homoserine dehydrogenase: hom.
(4) L-Homoserine => O-Phospho-L-homoserine. ATP + L-Homoserine <=> ADP + O-Phospho-L-homoserine (R01771, EC 2.7.1.39). Catalysed by homoserine kinase: thrB (MMAN_25950).
(5) O-Phospho-L-homoserine => L-Threonine. O-Phospho-L-homoserine + H2O <=> L-Threonine + Orthophosphate (R01466, EC 4.2.3.1). Catalysed by threonine synthase: thrC (MMAN_25960).

Reaction sequence 2
(1) 3-Phospho-D-glycerate <=> 3-Phosphonooxypyruvate. 3-Phospho-D-glycerate + NAD+ <=> 3-Phosphonooxypyruvate + NADH + H+ (R01513, EC 1.1.1.95). Catalysed by D-3-phosphoglycerate dehydrogenase / 2-oxoglutarate reductase: serA (MMAN_01170), serA2 (MMAN_31430).
(2) 3-Phosphonooxypyruvate <=> O-Phospho-L-serine. O-Phospho-L-serine + 2-Oxoglutarate <=> 3-Phosphonooxypyruvate + L-Glutamate (R04173, EC 2.6.1.52). Catalysed by phosphoserine aminotransferase: serC (MMAN_51830).
(3) O-Phospho-L-serine => L-Serine. O-Phospho-L-serine + H2O <=> L-Serine + Orthophosphate (R00582, EC 3.1.3.3). Catalysed by phosphoserine phosphatase: MMAN_00490, MMAN_58360.

Reaction sequence 3
(1) Glycine + Lipoylprotein <=> [Protein]-S8-aminomethyldihydrolipoyllysine + CO2 (R03425, EC 1.4.4.2). Catalysed by glycine cleavage system P protein (glycine dehydrogenase): gcvP (MMAN_11750).
(2) [Protein]-S8-aminomethyldihydrolipoyllysine + Tetrahydrofolate <=> Dihydrolipoylprotein + 5,10-Methylenetetrahydrofolate + Ammonia (R04125, EC 2.1.2.10). Catalysed by glycine cleavage system T protein (aminomethyltransferase): gcvT (MMAN_17430).
(3) Dihydrolipoylprotein => Lipoylprotein. Dihydrolipoylprotein + NAD+ <=> Lipoylprotein + NADH + H+ (R03815, EC 1.8.1.4). Catalysed by dihydrolipoyl dehydrogenase: lpd (MMAN_34050).
(4) From the substrate of step 2: Glycine + Tetrahydrofolate => Ammonia + 5,10-Methylenetetrahydrofolate. Glycine + Tetrahydrofolate + NAD+ <=> 5,10-Methylenetetrahydrofolate + Ammonia + CO2 + NADH + H+ (R01221, EC 1.4.1.27). Catalysed by glycine cleavage system P protein (glycine dehydrogenase): gcvP; dihydrolipoyl dehydrogenase: lpd; glycine cleavage system T protein (aminomethyltransferase): gcvT; glycine cleavage system H protein: gcvH (MMAN_11700).

Reaction sequence 4
(1) L-Serine + L-Homocysteine => L-Cystathionine. L-Serine + L-Homocysteine <=> L-Cystathionine + H2O (R01290, EC 4.2.1.22). Catalysed by cystathionine beta-synthase: cbs (MMAN_54330).
(2) L-Cystathionine <=> L-Cysteine. L-Cystathionine + H2O <=> L-Cysteine + Ammonia + 2-Oxobutanoate (R01001, EC 4.4.1.1). Catalysed by cystathionine gamma-lyase: MMAN_00980.

Reaction sequence 5 (genes listed for only part of it)
(1) Betaine => N,N-Dimethylglycine. Reaction R13016. No gene is listed for this step.
(2) N,N-Dimethylglycine => Sarcosine. Reaction R01564 or R01565 or R13028. No gene is listed for this step.
(3) Sarcosine => Glycine. Sarcosine + H2O + Oxygen <=> Glycine + Formaldehyde + Hydrogen peroxide (R00610, EC 1.5.3.1). Catalysed by sarcosine oxidase: solA (MMAN_16010).
(4) Glycine <=> L-Serine. 5,10-Methylenetetrahydrofolate + Glycine + H2O <=> Tetrahydrofolate + L-Serine (R00945, EC 2.1.2.1). Catalysed by glycine hydroxymethyltransferase: glyA1 (MMAN_54470).
(5) L-Serine => Pyruvate. L-Serine <=> Pyruvate + Ammonia (R00220, EC 4.3.1.19). Catalysed by threonine dehydratase: ilvA (MMAN_08060).

Further reactions
- Betaine aldehyde => Betaine. Betaine aldehyde + NAD+ + H2O <=> Betaine + NADH + 2 H+ (R02565, EC 1.2.1.8). Catalysed by betaine-aldehyde dehydrogenase: betB (MMAN_35290).
- Betaine aldehyde => Betaine. Betaine aldehyde + NADP+ + H2O <=> Betaine + NADPH + 2 H+ (R02566, EC 1.2.1.8). Catalysed by betaine-aldehyde dehydrogenase: betB.
- Glycine => Glyoxylate. Glycine + H2O + Oxygen <=> Glyoxylate + Ammonia + Hydrogen peroxide (R00366, EC 1.4.3.3). Catalysed by D-amino-acid oxidase: aao (MMAN_12730).
- Aminoacetone => Methylglyoxal. Aminoacetone + H2O + Oxygen <=> Methylglyoxal + Ammonia + Hydrogen peroxide (R02529, EC 1.4.3.4). Catalysed by monoamine oxidase: MMAN_28360, aofH (MMAN_56000).
- L-Threonine => 2-Oxobutanoate. L-Threonine <=> 2-Oxobutanoate + Ammonia (R00996, EC 4.3.1.19). Catalysed by threonine dehydratase: ilvA.
- L-Serine => L-Cysteine. L-Serine + Hydrogen sulfide <=> L-Cysteine + H2O (R00891, EC 4.2.1.22). Catalysed by cystathionine beta-synthase: cbs.
- L-Serine => Phosphatidylserine. CDP-diacylglycerol + L-Serine <=> CMP + Phosphatidylserine (R01800, EC 2.7.8.8). Catalysed by CDP-diacylglycerol---serine O-phosphatidyltransferase: pssA (MMAN_34370).
- L-Serine => L-Tryptophan. L-Serine + Indoleglycerol phosphate <=> L-Tryptophan + D-Glyceraldehyde 3-phosphate + H2O (R02722, EC 4.2.1.20). Catalysed by tryptophan synthase alpha chain: trpA (MMAN_08470); tryptophan synthase beta chain: trpB (MMAN_08460).
- D-Glycerate => 2-Phospho-D-glycerate. D-Glycerate + ATP <=> 2-Phospho-D-glycerate + ADP (R08572, EC 2.7.1.165). Catalysed by glycerate 2-kinase: MMAN_17370.
- 2-Phospho-D-glycerate <=> 3-Phospho-D-glycerate (R01518, EC 5.4.2.11). Catalysed by 2,3-bisphosphoglycerate-dependent phosphoglycerate mutase: gpmA (MMAN_33800).

Name of this pathway: Glycine, serine and threonine metabolism - Mycobacterium mantenii
KEGG pathway mman00260
Class: Metabolism > Amino acid metabolism

Modules complete in this genome
- Serine biosynthesis, glycerate-3P => serine (M00020)
- Cysteine biosynthesis, homocysteine + serine => cysteine (M00338)
- Threonine biosynthesis, aspartate => homoserine => threonine (M00018)
- Glycine cleavage system (M00621)
